orange1.1g018746m.g targets
Citrus sinensis, PlantRegMap

Method: promoter scan with the factor's binding motif, no further support

Genes with the motif in their promoter (1067):
orange1.1g000057m.g, orange1.1g000072m.g, orange1.1g000103m.g, orange1.1g000163m.g, orange1.1g000272m.g, orange1.1g000278m.g, orange1.1g000412m.g, orange1.1g000461m.g, orange1.1g000471m.g, orange1.1g000657m.g, orange1.1g000769m.g, orange1.1g000878m.g, orange1.1g000965m.g, orange1.1g001001m.g, orange1.1g001093m.g, orange1.1g001118m.g, orange1.1g001159m.g, orange1.1g001274m.g, orange1.1g001284m.g, orange1.1g001313m.g, orange1.1g001349m.g, orange1.1g001374m.g, orange1.1g001380m.g, orange1.1g001495m.g, orange1.1g001531m.g,
orange1.1g001616m.g, orange1.1g001617m.g, orange1.1g001632m.g, orange1.1g001634m.g, orange1.1g001646m.g, orange1.1g001663m.g, orange1.1g001799m.g, orange1.1g001842m.g, orange1.1g001912m.g, orange1.1g001965m.g, orange1.1g002020m.g, orange1.1g002057m.g, orange1.1g002078m.g, orange1.1g002147m.g, orange1.1g002174m.g, orange1.1g002213m.g, orange1.1g002214m.g, orange1.1g002433m.g, orange1.1g002463m.g, orange1.1g002503m.g, orange1.1g002512m.g, orange1.1g002517m.g, orange1.1g002566m.g, orange1.1g002624m.g, orange1.1g002746m.g,
orange1.1g002759m.g, orange1.1g002772m.g, orange1.1g002795m.g, orange1.1g002842m.g, orange1.1g002876m.g, orange1.1g002895m.g, orange1.1g002915m.g, orange1.1g002990m.g, orange1.1g003088m.g, orange1.1g003220m.g, orange1.1g003243m.g, orange1.1g003317m.g, orange1.1g003341m.g, orange1.1g003368m.g, orange1.1g003417m.g, orange1.1g003457m.g, orange1.1g003517m.g, orange1.1g003539m.g, orange1.1g003598m.g, orange1.1g003606m.g, orange1.1g003772m.g, orange1.1g003819m.g, orange1.1g003872m.g, orange1.1g003990m.g, orange1.1g004065m.g,
orange1.1g004080m.g, orange1.1g004115m.g, orange1.1g004245m.g, orange1.1g004281m.g, orange1.1g004371m.g, orange1.1g004456m.g, orange1.1g004537m.g, orange1.1g004592m.g, orange1.1g004680m.g, orange1.1g004684m.g, orange1.1g004713m.g, orange1.1g004750m.g, orange1.1g004849m.g, orange1.1g004853m.g, orange1.1g004860m.g, orange1.1g005073m.g, orange1.1g005092m.g, orange1.1g005122m.g, orange1.1g005214m.g, orange1.1g005226m.g, orange1.1g005466m.g, orange1.1g005571m.g, orange1.1g005584m.g, orange1.1g005633m.g, orange1.1g005683m.g,
orange1.1g005706m.g, orange1.1g005716m.g, orange1.1g005793m.g, orange1.1g005863m.g, orange1.1g005932m.g, orange1.1g005957m.g, orange1.1g006010m.g, orange1.1g006018m.g, orange1.1g006234m.g, orange1.1g006291m.g, orange1.1g006399m.g, orange1.1g006433m.g, orange1.1g006450m.g, orange1.1g006508m.g, orange1.1g006540m.g, orange1.1g006585m.g, orange1.1g006637m.g, orange1.1g006668m.g, orange1.1g006670m.g, orange1.1g006712m.g, orange1.1g006713m.g, orange1.1g006886m.g, orange1.1g006938m.g, orange1.1g006969m.g, orange1.1g007015m.g,
orange1.1g007074m.g, orange1.1g007118m.g, orange1.1g007151m.g, orange1.1g007197m.g, orange1.1g007208m.g, orange1.1g007224m.g, orange1.1g007320m.g, orange1.1g007383m.g, orange1.1g007402m.g, orange1.1g007639m.g, orange1.1g007700m.g, orange1.1g007796m.g, orange1.1g007877m.g, orange1.1g007881m.g, orange1.1g007894m.g, orange1.1g007895m.g, orange1.1g007930m.g, orange1.1g008078m.g, orange1.1g008122m.g, orange1.1g008164m.g, orange1.1g008187m.g, orange1.1g008264m.g, orange1.1g008452m.g, orange1.1g008506m.g, orange1.1g008580m.g,
orange1.1g008668m.g, orange1.1g008729m.g, orange1.1g008789m.g, orange1.1g008814m.g, orange1.1g008815m.g, orange1.1g008832m.g, orange1.1g008841m.g, orange1.1g009032m.g, orange1.1g009199m.g, orange1.1g009268m.g, orange1.1g009336m.g, orange1.1g009347m.g, orange1.1g009425m.g, orange1.1g009527m.g, orange1.1g009598m.g, orange1.1g009648m.g, orange1.1g009774m.g, orange1.1g009807m.g, orange1.1g009846m.g, orange1.1g009873m.g, orange1.1g009899m.g, orange1.1g009956m.g, orange1.1g010013m.g, orange1.1g010050m.g, orange1.1g010064m.g,
orange1.1g010192m.g, orange1.1g010297m.g, orange1.1g010349m.g, orange1.1g010456m.g, orange1.1g010458m.g, orange1.1g010473m.g, orange1.1g010497m.g, orange1.1g010507m.g, orange1.1g010522m.g, orange1.1g010537m.g, orange1.1g010606m.g, orange1.1g010632m.g, orange1.1g010640m.g, orange1.1g010653m.g, orange1.1g010697m.g, orange1.1g010724m.g, orange1.1g010747m.g, orange1.1g010872m.g, orange1.1g010896m.g, orange1.1g010932m.g, orange1.1g011144m.g, orange1.1g011254m.g, orange1.1g011308m.g, orange1.1g011319m.g, orange1.1g011345m.g,
orange1.1g011359m.g, orange1.1g011392m.g, orange1.1g011394m.g, orange1.1g011411m.g, orange1.1g011415m.g, orange1.1g011425m.g, orange1.1g011469m.g, orange1.1g011479m.g, orange1.1g011494m.g, orange1.1g011549m.g, orange1.1g011625m.g, orange1.1g011630m.g, orange1.1g011745m.g, orange1.1g011811m.g, orange1.1g011820m.g, orange1.1g012129m.g, orange1.1g012221m.g, orange1.1g012227m.g, orange1.1g012326m.g, orange1.1g012464m.g, orange1.1g012489m.g, orange1.1g012501m.g, orange1.1g012663m.g, orange1.1g012716m.g, orange1.1g012770m.g,
orange1.1g012819m.g, orange1.1g012861m.g, orange1.1g012870m.g, orange1.1g012921m.g, orange1.1g012982m.g, orange1.1g012996m.g, orange1.1g013033m.g, orange1.1g013043m.g, orange1.1g013062m.g, orange1.1g013105m.g, orange1.1g013133m.g, orange1.1g013280m.g, orange1.1g013401m.g, orange1.1g013437m.g, orange1.1g013463m.g, orange1.1g013521m.g, orange1.1g013547m.g, orange1.1g013560m.g, orange1.1g013629m.g, orange1.1g013717m.g, orange1.1g013811m.g, orange1.1g013829m.g, orange1.1g013902m.g, orange1.1g014012m.g, orange1.1g014026m.g,
orange1.1g014116m.g, orange1.1g014147m.g, orange1.1g014215m.g, orange1.1g014232m.g, orange1.1g014260m.g, orange1.1g014386m.g, orange1.1g014434m.g, orange1.1g014667m.g, orange1.1g014689m.g, orange1.1g014696m.g, orange1.1g014728m.g, orange1.1g014734m.g, orange1.1g014846m.g, orange1.1g014931m.g, orange1.1g014932m.g, orange1.1g014979m.g, orange1.1g015088m.g, orange1.1g015093m.g, orange1.1g015158m.g, orange1.1g015416m.g, orange1.1g015430m.g, orange1.1g015440m.g, orange1.1g015441m.g, orange1.1g015484m.g, orange1.1g015516m.g,
orange1.1g015708m.g, orange1.1g015750m.g, orange1.1g015777m.g, orange1.1g015955m.g, orange1.1g016015m.g, orange1.1g016103m.g, orange1.1g016137m.g, orange1.1g016175m.g, orange1.1g016214m.g, orange1.1g016270m.g, orange1.1g016283m.g, orange1.1g016330m.g, orange1.1g016359m.g, orange1.1g016393m.g, orange1.1g016399m.g, orange1.1g016456m.g, orange1.1g016487m.g, orange1.1g016527m.g, orange1.1g016574m.g, orange1.1g016578m.g, orange1.1g016753m.g, orange1.1g016824m.g, orange1.1g016893m.g, orange1.1g016904m.g, orange1.1g016976m.g,
orange1.1g017017m.g, orange1.1g017035m.g, orange1.1g017052m.g, orange1.1g017118m.g, orange1.1g017140m.g, orange1.1g017143m.g, orange1.1g017171m.g, orange1.1g017179m.g, orange1.1g017225m.g, orange1.1g017233m.g, orange1.1g017236m.g, orange1.1g017287m.g, orange1.1g017378m.g, orange1.1g017380m.g, orange1.1g017390m.g, orange1.1g017413m.g, orange1.1g017574m.g, orange1.1g017664m.g, orange1.1g017689m.g, orange1.1g017696m.g, orange1.1g017733m.g, orange1.1g017755m.g, orange1.1g017756m.g, orange1.1g017777m.g, orange1.1g017940m.g,
orange1.1g018028m.g, orange1.1g018103m.g, orange1.1g018131m.g, orange1.1g018168m.g, orange1.1g018177m.g, orange1.1g018191m.g, orange1.1g018215m.g, orange1.1g018222m.g, orange1.1g018223m.g, orange1.1g018242m.g, orange1.1g018391m.g, orange1.1g018405m.g, orange1.1g018488m.g, orange1.1g018587m.g, orange1.1g018620m.g, orange1.1g018657m.g, orange1.1g018749m.g, orange1.1g018799m.g, orange1.1g018816m.g, orange1.1g018835m.g, orange1.1g018845m.g, orange1.1g018934m.g, orange1.1g018966m.g, orange1.1g018976m.g, orange1.1g018992m.g,
orange1.1g019090m.g, orange1.1g019163m.g, orange1.1g019173m.g, orange1.1g019222m.g, orange1.1g019224m.g, orange1.1g019254m.g, orange1.1g019321m.g, orange1.1g019333m.g, orange1.1g019384m.g, orange1.1g019402m.g, orange1.1g019404m.g, orange1.1g019413m.g, orange1.1g019421m.g, orange1.1g019437m.g, orange1.1g019459m.g, orange1.1g019619m.g, orange1.1g019623m.g, orange1.1g019627m.g, orange1.1g019629m.g, orange1.1g019639m.g, orange1.1g019681m.g, orange1.1g019705m.g, orange1.1g019711m.g, orange1.1g019748m.g, orange1.1g019814m.g,
orange1.1g019824m.g, orange1.1g019848m.g, orange1.1g019892m.g, orange1.1g019898m.g, orange1.1g019964m.g, orange1.1g020025m.g, orange1.1g020064m.g, orange1.1g020150m.g, orange1.1g020160m.g, orange1.1g020554m.g, orange1.1g020630m.g, orange1.1g020633m.g, orange1.1g020690m.g, orange1.1g020889m.g, orange1.1g020929m.g, orange1.1g020950m.g, orange1.1g021001m.g, orange1.1g021030m.g, orange1.1g021125m.g, orange1.1g021140m.g, orange1.1g021190m.g, orange1.1g021307m.g, orange1.1g021381m.g, orange1.1g021610m.g, orange1.1g021636m.g,
orange1.1g021812m.g, orange1.1g021920m.g, orange1.1g021921m.g, orange1.1g021941m.g, orange1.1g021974m.g, orange1.1g022037m.g, orange1.1g022069m.g, orange1.1g022284m.g, orange1.1g022334m.g, orange1.1g022351m.g, orange1.1g022361m.g, orange1.1g022386m.g, orange1.1g022512m.g, orange1.1g022534m.g, orange1.1g022611m.g, orange1.1g022632m.g, orange1.1g022650m.g, orange1.1g022713m.g, orange1.1g022798m.g, orange1.1g022913m.g, orange1.1g023091m.g, orange1.1g023155m.g, orange1.1g023184m.g, orange1.1g023201m.g, orange1.1g023208m.g,
orange1.1g023338m.g, orange1.1g023360m.g, orange1.1g023409m.g, orange1.1g023431m.g, orange1.1g023433m.g, orange1.1g023470m.g, orange1.1g023540m.g, orange1.1g023555m.g, orange1.1g023688m.g, orange1.1g023715m.g, orange1.1g023845m.g, orange1.1g023849m.g, orange1.1g024106m.g, orange1.1g024207m.g, orange1.1g024358m.g, orange1.1g024367m.g, orange1.1g024387m.g, orange1.1g024432m.g, orange1.1g024591m.g, orange1.1g024608m.g, orange1.1g024628m.g, orange1.1g024656m.g, orange1.1g024836m.g, orange1.1g024847m.g, orange1.1g024973m.g,
orange1.1g025042m.g, orange1.1g025088m.g, orange1.1g025187m.g, orange1.1g025347m.g, orange1.1g025401m.g, orange1.1g025457m.g, orange1.1g025588m.g, orange1.1g025617m.g, orange1.1g025779m.g, orange1.1g025788m.g, orange1.1g025800m.g, orange1.1g025811m.g, orange1.1g025824m.g, orange1.1g025868m.g, orange1.1g025869m.g, orange1.1g025879m.g, orange1.1g026043m.g, orange1.1g026096m.g, orange1.1g026111m.g, orange1.1g026118m.g, orange1.1g026195m.g, orange1.1g026446m.g, orange1.1g026462m.g, orange1.1g026503m.g, orange1.1g026548m.g,
orange1.1g026608m.g, orange1.1g026618m.g, orange1.1g026830m.g, orange1.1g026938m.g, orange1.1g027044m.g, orange1.1g027099m.g, orange1.1g027328m.g, orange1.1g027331m.g, orange1.1g027354m.g, orange1.1g027442m.g, orange1.1g027462m.g, orange1.1g027529m.g, orange1.1g027531m.g, orange1.1g027592m.g, orange1.1g027623m.g, orange1.1g027652m.g, orange1.1g027734m.g, orange1.1g027751m.g, orange1.1g027898m.g, orange1.1g027951m.g, orange1.1g027978m.g, orange1.1g028035m.g, orange1.1g028072m.g, orange1.1g028122m.g, orange1.1g028144m.g,
orange1.1g028153m.g, orange1.1g028208m.g, orange1.1g028213m.g, orange1.1g028287m.g, orange1.1g028346m.g, orange1.1g028362m.g, orange1.1g028417m.g, orange1.1g028477m.g, orange1.1g028509m.g, orange1.1g028532m.g, orange1.1g028581m.g, orange1.1g028694m.g, orange1.1g028792m.g, orange1.1g028843m.g, orange1.1g028921m.g, orange1.1g028993m.g, orange1.1g029003m.g, orange1.1g029016m.g, orange1.1g029129m.g, orange1.1g029183m.g, orange1.1g029197m.g, orange1.1g029220m.g, orange1.1g029256m.g, orange1.1g029306m.g, orange1.1g029334m.g,
orange1.1g029396m.g, orange1.1g029405m.g, orange1.1g029558m.g, orange1.1g029659m.g, orange1.1g029705m.g, orange1.1g029809m.g, orange1.1g029908m.g, orange1.1g030095m.g, orange1.1g030305m.g, orange1.1g030333m.g, orange1.1g030450m.g, orange1.1g030522m.g, orange1.1g030629m.g, orange1.1g030678m.g, orange1.1g030698m.g, orange1.1g030750m.g, orange1.1g030757m.g, orange1.1g030759m.g, orange1.1g030768m.g, orange1.1g030780m.g, orange1.1g030829m.g, orange1.1g030847m.g, orange1.1g030883m.g, orange1.1g030903m.g, orange1.1g030957m.g,
orange1.1g031031m.g, orange1.1g031070m.g, orange1.1g031071m.g, orange1.1g031101m.g, orange1.1g031176m.g, orange1.1g031271m.g, orange1.1g031340m.g, orange1.1g031407m.g, orange1.1g031416m.g, orange1.1g031430m.g, orange1.1g031445m.g, orange1.1g031529m.g, orange1.1g031572m.g, orange1.1g031649m.g, orange1.1g031666m.g, orange1.1g031755m.g, orange1.1g031759m.g, orange1.1g031792m.g, orange1.1g032123m.g, orange1.1g032181m.g, orange1.1g032200m.g, orange1.1g032326m.g, orange1.1g032330m.g, orange1.1g032422m.g, orange1.1g032553m.g,
orange1.1g032643m.g, orange1.1g032694m.g, orange1.1g032697m.g, orange1.1g032701m.g, orange1.1g032750m.g, orange1.1g032828m.g, orange1.1g032886m.g, orange1.1g032908m.g, orange1.1g032923m.g, orange1.1g032971m.g, orange1.1g032997m.g, orange1.1g033023m.g, orange1.1g033056m.g, orange1.1g033099m.g, orange1.1g033126m.g, orange1.1g033130m.g, orange1.1g033151m.g, orange1.1g033155m.g, orange1.1g033158m.g, orange1.1g033202m.g, orange1.1g033344m.g, orange1.1g033404m.g, orange1.1g033458m.g, orange1.1g033577m.g, orange1.1g033649m.g,
orange1.1g033715m.g, orange1.1g033760m.g, orange1.1g033864m.g, orange1.1g033893m.g, orange1.1g033915m.g, orange1.1g033949m.g, orange1.1g033982m.g, orange1.1g034014m.g, orange1.1g034139m.g, orange1.1g034143m.g, orange1.1g034145m.g, orange1.1g034228m.g, orange1.1g034294m.g, orange1.1g034313m.g, orange1.1g034362m.g, orange1.1g034419m.g, orange1.1g034434m.g, orange1.1g034471m.g, orange1.1g034545m.g, orange1.1g034614m.g, orange1.1g034673m.g, orange1.1g034697m.g, orange1.1g034699m.g, orange1.1g034703m.g, orange1.1g034781m.g,
orange1.1g034791m.g, orange1.1g034913m.g, orange1.1g034923m.g, orange1.1g034952m.g, orange1.1g034980m.g, orange1.1g035105m.g, orange1.1g035216m.g, orange1.1g035254m.g, orange1.1g035262m.g, orange1.1g035296m.g, orange1.1g035342m.g, orange1.1g035354m.g, orange1.1g035355m.g, orange1.1g035397m.g, orange1.1g035399m.g, orange1.1g035427m.g, orange1.1g035503m.g, orange1.1g035507m.g, orange1.1g035524m.g, orange1.1g035535m.g, orange1.1g035536m.g, orange1.1g035538m.g, orange1.1g035563m.g, orange1.1g035595m.g, orange1.1g035642m.g,
orange1.1g035656m.g, orange1.1g035660m.g, orange1.1g035679m.g, orange1.1g035682m.g, orange1.1g035685m.g, orange1.1g035700m.g, orange1.1g035702m.g, orange1.1g035714m.g, orange1.1g035776m.g, orange1.1g035808m.g, orange1.1g035828m.g, orange1.1g035867m.g, orange1.1g035870m.g, orange1.1g035884m.g, orange1.1g035895m.g, orange1.1g035918m.g, orange1.1g035969m.g, orange1.1g035978m.g, orange1.1g036042m.g, orange1.1g036081m.g, orange1.1g036130m.g, orange1.1g036176m.g, orange1.1g036189m.g, orange1.1g036228m.g, orange1.1g036263m.g,
orange1.1g036367m.g, orange1.1g036371m.g, orange1.1g036391m.g, orange1.1g036407m.g, orange1.1g036428m.g, orange1.1g036436m.g, orange1.1g036480m.g, orange1.1g036503m.g, orange1.1g036521m.g, orange1.1g036534m.g, orange1.1g036568m.g, orange1.1g036636m.g, orange1.1g036651m.g, orange1.1g036675m.g, orange1.1g036697m.g, orange1.1g036705m.g, orange1.1g036769m.g, orange1.1g036779m.g, orange1.1g036852m.g, orange1.1g036934m.g, orange1.1g037001m.g, orange1.1g037037m.g, orange1.1g037100m.g, orange1.1g037119m.g, orange1.1g037144m.g,
orange1.1g037238m.g, orange1.1g037305m.g, orange1.1g037318m.g, orange1.1g037339m.g, orange1.1g037343m.g, orange1.1g037347m.g, orange1.1g037353m.g, orange1.1g037398m.g, orange1.1g037430m.g, orange1.1g037441m.g, orange1.1g037488m.g, orange1.1g037528m.g, orange1.1g037575m.g, orange1.1g037682m.g, orange1.1g037692m.g, orange1.1g037721m.g, orange1.1g037842m.g, orange1.1g037899m.g, orange1.1g037914m.g, orange1.1g037927m.g, orange1.1g037952m.g, orange1.1g038026m.g, orange1.1g038181m.g, orange1.1g038216m.g, orange1.1g038220m.g,
orange1.1g038225m.g, orange1.1g038229m.g, orange1.1g038241m.g, orange1.1g038247m.g, orange1.1g038251m.g, orange1.1g038259m.g, orange1.1g038261m.g, orange1.1g038263m.g, orange1.1g038286m.g, orange1.1g038307m.g, orange1.1g038323m.g, orange1.1g038366m.g, orange1.1g038369m.g, orange1.1g038383m.g, orange1.1g038421m.g, orange1.1g038427m.g, orange1.1g038433m.g, orange1.1g038465m.g, orange1.1g038487m.g, orange1.1g038563m.g, orange1.1g038592m.g, orange1.1g038667m.g, orange1.1g038710m.g, orange1.1g038720m.g, orange1.1g038759m.g,
orange1.1g038802m.g, orange1.1g038826m.g, orange1.1g038880m.g, orange1.1g038885m.g, orange1.1g038900m.g, orange1.1g038956m.g, orange1.1g038983m.g, orange1.1g039047m.g, orange1.1g039049m.g, orange1.1g039060m.g, orange1.1g039068m.g, orange1.1g039074m.g, orange1.1g039100m.g, orange1.1g039111m.g, orange1.1g039146m.g, orange1.1g039184m.g, orange1.1g039185m.g, orange1.1g039187m.g, orange1.1g039221m.g, orange1.1g039247m.g, orange1.1g039326m.g, orange1.1g039331m.g, orange1.1g039387m.g, orange1.1g039436m.g, orange1.1g039538m.g,
orange1.1g039583m.g, orange1.1g039604m.g, orange1.1g039639m.g, orange1.1g039641m.g, orange1.1g039662m.g, orange1.1g039674m.g, orange1.1g039724m.g, orange1.1g039728m.g, orange1.1g039798m.g, orange1.1g039807m.g, orange1.1g039918m.g, orange1.1g039949m.g, orange1.1g039997m.g, orange1.1g040065m.g, orange1.1g040067m.g, orange1.1g040107m.g, orange1.1g040111m.g, orange1.1g040112m.g, orange1.1g040118m.g, orange1.1g040134m.g, orange1.1g040173m.g, orange1.1g040188m.g, orange1.1g040199m.g, orange1.1g040209m.g, orange1.1g040214m.g,
orange1.1g040252m.g, orange1.1g040289m.g, orange1.1g040304m.g, orange1.1g040323m.g, orange1.1g040373m.g, orange1.1g040389m.g, orange1.1g040460m.g, orange1.1g040499m.g, orange1.1g040512m.g, orange1.1g040569m.g, orange1.1g040583m.g, orange1.1g040616m.g, orange1.1g040635m.g, orange1.1g040660m.g, orange1.1g040663m.g, orange1.1g040682m.g, orange1.1g040697m.g, orange1.1g040713m.g, orange1.1g040803m.g, orange1.1g040810m.g, orange1.1g040821m.g, orange1.1g040855m.g, orange1.1g040858m.g, orange1.1g040861m.g, orange1.1g040905m.g,
orange1.1g040932m.g, orange1.1g040941m.g, orange1.1g040954m.g, orange1.1g041043m.g, orange1.1g041099m.g, orange1.1g041144m.g, orange1.1g041185m.g, orange1.1g041329m.g, orange1.1g041349m.g, orange1.1g041368m.g, orange1.1g041375m.g, orange1.1g041408m.g, orange1.1g041489m.g, orange1.1g041673m.g, orange1.1g041681m.g, orange1.1g041703m.g, orange1.1g041704m.g, orange1.1g041740m.g, orange1.1g041882m.g, orange1.1g041887m.g, orange1.1g041935m.g, orange1.1g041982m.g, orange1.1g042036m.g, orange1.1g042041m.g, orange1.1g042044m.g,
orange1.1g042079m.g, orange1.1g042091m.g, orange1.1g042202m.g, orange1.1g042232m.g, orange1.1g042235m.g, orange1.1g042296m.g, orange1.1g042333m.g, orange1.1g042361m.g, orange1.1g042386m.g, orange1.1g042406m.g, orange1.1g042438m.g, orange1.1g042461m.g, orange1.1g042526m.g, orange1.1g042568m.g, orange1.1g042593m.g, orange1.1g042631m.g, orange1.1g042660m.g, orange1.1g042681m.g, orange1.1g042697m.g, orange1.1g042742m.g, orange1.1g042746m.g, orange1.1g042756m.g, orange1.1g042758m.g, orange1.1g042790m.g, orange1.1g042793m.g,
orange1.1g042804m.g, orange1.1g042808m.g, orange1.1g042859m.g, orange1.1g042862m.g, orange1.1g042898m.g, orange1.1g042954m.g, orange1.1g042999m.g, orange1.1g043001m.g, orange1.1g043016m.g, orange1.1g043053m.g, orange1.1g043110m.g, orange1.1g043127m.g, orange1.1g043131m.g, orange1.1g043170m.g, orange1.1g043193m.g, orange1.1g043197m.g, orange1.1g043202m.g, orange1.1g043203m.g, orange1.1g043418m.g, orange1.1g043450m.g, orange1.1g043454m.g, orange1.1g043549m.g, orange1.1g043578m.g, orange1.1g043580m.g, orange1.1g043606m.g,
orange1.1g043611m.g, orange1.1g043654m.g, orange1.1g043683m.g, orange1.1g043687m.g, orange1.1g043712m.g, orange1.1g043764m.g, orange1.1g043792m.g, orange1.1g043809m.g, orange1.1g043820m.g, orange1.1g043855m.g, orange1.1g043857m.g, orange1.1g043898m.g, orange1.1g043946m.g, orange1.1g043969m.g, orange1.1g043995m.g, orange1.1g044007m.g, orange1.1g044025m.g, orange1.1g044119m.g, orange1.1g044221m.g, orange1.1g044292m.g, orange1.1g044367m.g, orange1.1g044394m.g, orange1.1g044405m.g, orange1.1g044409m.g, orange1.1g044434m.g,
orange1.1g044451m.g, orange1.1g044480m.g, orange1.1g044514m.g, orange1.1g044526m.g, orange1.1g044601m.g, orange1.1g044666m.g, orange1.1g044681m.g, orange1.1g044688m.g, orange1.1g044724m.g, orange1.1g044730m.g, orange1.1g044771m.g, orange1.1g044807m.g, orange1.1g044864m.g, orange1.1g044901m.g, orange1.1g044902m.g, orange1.1g044930m.g, orange1.1g044984m.g, orange1.1g045029m.g, orange1.1g045046m.g, orange1.1g045147m.g, orange1.1g045168m.g, orange1.1g045199m.g, orange1.1g045255m.g, orange1.1g045256m.g, orange1.1g045267m.g,
orange1.1g045317m.g, orange1.1g045347m.g, orange1.1g045370m.g, orange1.1g045465m.g, orange1.1g045474m.g, orange1.1g045506m.g, orange1.1g045517m.g, orange1.1g045551m.g, orange1.1g045643m.g, orange1.1g045671m.g, orange1.1g045684m.g, orange1.1g045763m.g, orange1.1g045779m.g, orange1.1g045783m.g, orange1.1g045819m.g, orange1.1g045839m.g, orange1.1g045867m.g, orange1.1g045881m.g, orange1.1g045888m.g, orange1.1g045916m.g, orange1.1g045955m.g, orange1.1g045959m.g, orange1.1g045963m.g, orange1.1g045974m.g, orange1.1g046060m.g,
orange1.1g046211m.g, orange1.1g046217m.g, orange1.1g046238m.g, orange1.1g046279m.g, orange1.1g046296m.g, orange1.1g046312m.g, orange1.1g046424m.g, orange1.1g046429m.g, orange1.1g046477m.g, orange1.1g046483m.g, orange1.1g046515m.g, orange1.1g046538m.g, orange1.1g046568m.g, orange1.1g046602m.g, orange1.1g046631m.g, orange1.1g046632m.g, orange1.1g046660m.g, orange1.1g046717m.g, orange1.1g046757m.g, orange1.1g046813m.g, orange1.1g046843m.g, orange1.1g046854m.g, orange1.1g046870m.g, orange1.1g046882m.g, orange1.1g046901m.g,
orange1.1g046902m.g, orange1.1g047002m.g, orange1.1g047008m.g, orange1.1g047014m.g, orange1.1g047029m.g, orange1.1g047058m.g, orange1.1g047075m.g, orange1.1g047134m.g, orange1.1g047150m.g, orange1.1g047170m.g, orange1.1g047194m.g, orange1.1g047215m.g, orange1.1g047228m.g, orange1.1g047240m.g, orange1.1g047261m.g, orange1.1g047272m.g, orange1.1g047329m.g, orange1.1g047341m.g, orange1.1g047354m.g, orange1.1g047388m.g, orange1.1g047396m.g, orange1.1g047416m.g, orange1.1g047450m.g, orange1.1g047464m.g, orange1.1g047493m.g,
orange1.1g047538m.g, orange1.1g047571m.g, orange1.1g047593m.g, orange1.1g047595m.g, orange1.1g047600m.g, orange1.1g047620m.g, orange1.1g047703m.g, orange1.1g047739m.g, orange1.1g047751m.g, orange1.1g047826m.g, orange1.1g047869m.g, orange1.1g047909m.g, orange1.1g047915m.g, orange1.1g048101m.g, orange1.1g048103m.g, orange1.1g048112m.g, orange1.1g048151m.g, orange1.1g048163m.g, orange1.1g048258m.g, orange1.1g048269m.g, orange1.1g048344m.g, orange1.1g048377m.g, orange1.1g048430m.g, orange1.1g048435m.g, orange1.1g048504m.g,
orange1.1g048509m.g, orange1.1g048531m.g, orange1.1g048534m.g, orange1.1g048561m.g, orange1.1g048572m.g, orange1.1g048599m.g, orange1.1g048600m.g, orange1.1g048629m.g, orange1.1g048699m.g, orange1.1g048702m.g, orange1.1g048728m.g, orange1.1g048738m.g, orange1.1g048750m.g, orange1.1g048775m.g, orange1.1g048794m.g, orange1.1g048800m.g, orange1.1g048804m.g
